Pyruvate fermentation to lactate in Ileibacterium valens

Class: Fermentation. Proteins placed by automatic annotation (unreviewed entries).

Sub-pathway: (S)-lactate from pyruvate
Step 1 of 1: L-lactate dehydrogenase (EC 1.1.1.27). Genes: ldh (BO222_09950, A0A1U7NE53)
  (S)-lactate + NAD(+) = pyruvate + NADH + H(+) [RHEA:23444]
